Protein modification > phosphorylation > TKL protein kinase superfamily > protein kinase (Thaumatin)
Oropetium thomaeum, MapMan bin assignment (PLAZA 5.0)

Identifier: 18.4.1.28
Parent bin: Protein modification > phosphorylation > TKL protein kinase superfamily

Genes assigned to this bin (1):
- Ot_Chr3_g06932
